Organism: Marchantia polymorpha
Source: MapMan bin assignment (PLAZA 5.0)

Genes assigned to this bin (1):
- Mapoly0072s0092

MapMan bin: Amino acid metabolism > degradation > lysine > bifunctional lysine ketoglutarate reductase and saccharopine dehydrogenase
Identifier: 4.2.4.1
Parent bin: Amino acid metabolism > degradation > lysine
